Ubiquinone biosynthesis in Aquifex aeolicus VF5

Genome GCF_000008625.1 (Aquificota); 4 of 9 orthologous groups present.

- UbiA, 4-hydroxybenzoate polyprenyltransferase (COG0382; EC 2.5.1.39): AQ_RS00200 (WP_164930826.1, 283 aa)
- UbiD, 3-polyprenyl-4-hydroxybenzoate decarboxylase catalytic subunit (COG0043; EC 4.1.1.98): AQ_RS06275 (WP_010881045.1, 486 aa)
- UbiX, 3-polyprenyl-4-hydroxybenzoate decarboxylase partner subunit (COG0163; EC 2.5.1.129): AQ_RS02155 (WP_010880309.1, 189 aa)
- UbiG, 2-polyprenyl-6-hydroxyphenol methylase (COG2227; EC 2.1.1.222): AQ_RS02070 (WP_010880296.1, 156 aa)
Not found in this genome: UbiC (COG3161), UbiH (COG0654), AarF (COG0661), COQ7 (COG2941), COQ4 (COG5031)
